Photosynthesis > photophosphorylation > chlororespiration > NADH dehydrogenase-like (NDH) complex > subcomplex A > component NdhH
Glycine max, MapMan bin assignment (MapMan store resource 533)

Identifier: 1.1.8.1.2.1
Parent bin: Photosynthesis > photophosphorylation > chlororespiration > NADH dehydrogenase-like (NDH) complex > subcomplex A

Genes assigned to this bin (1):
- ndhH (NADH dehydrogenase 49 kDa subunit)
